Organism: Gallus gallus

Receptors in cell-cell communication lists:
- CFTR: listed by ConnectomeDB2025; inferred from the human pair; PMID 19847291
- HTR1B: listed by ConnectomeDB2025; inferred from the human pair; PMID 19211900
- HTR1D: listed by ConnectomeDB2025; inferred from the human pair; PMID 19211900
- HTR4: listed by ConnectomeDB2025; inferred from the human pair; PMID 19211900

Ligand: S100A10
Protein name: Protein S100-A10